Glycolysis in Campylobacter sputorum subsp. sputorum

Class: Carbohydrate degradation. Proteins placed by automatic annotation (unreviewed entries).

Sub-pathway: D-glyceraldehyde 3-phosphate and glycerone phosphate from D-glucose
Step 2 of 4: glucose-6-phosphate isomerase (EC 5.3.1.9). Genes: pgi (NCTC12475_01773, A0A381DLF2)
  alpha-D-glucose 6-phosphate = beta-D-fructose 6-phosphate [RHEA:11816]
Step 4 of 4: fructose-bisphosphate aldolase (EC 4.1.2.13). Genes: fbaA (NCTC12475_00031, A0A381DGX6)
  beta-D-fructose 1,6-bisphosphate = D-glyceraldehyde 3-phosphate + dihydroxyacetone phosphate [RHEA:14729]

Sub-pathway: D-glyceraldehyde 3-phosphate from glycerone phosphate
Step 1 of 1: triose-phosphate isomerase (EC 5.3.1.1). Genes: tpiA (NCTC12475_01642, A0A381DLH2)
  D-glyceraldehyde 3-phosphate = dihydroxyacetone phosphate [RHEA:18585]

Sub-pathway: pyruvate from D-glyceraldehyde 3-phosphate
Step 2 of 5: phosphoglycerate kinase (EC 2.7.2.3). Genes: pgk (NCTC12475_01643, A0A381DLA4)
  (2R)-3-phosphoglycerate + ATP = (2R)-3-phospho-glyceroyl phosphate + ADP [RHEA:14801]
Step 3 of 5: phosphoglycerate mutase (2,3-diphosphoglycerate-dependent) (EC 5.4.2.11); phosphoglycerate mutase (2,3-diphosphoglycerate-independent) (EC 5.4.2.12). Genes: gpmI (NCTC12475_00251, A0A381DHX4)
  (2R)-2-phosphoglycerate = (2R)-3-phosphoglycerate [RHEA:15901]
Step 4 of 5: phosphopyruvate hydratase (EC 4.2.1.11). Genes: eno (NCTC12475_01385, A0A381DKR1)
  (2R)-2-phosphoglycerate = phosphoenolpyruvate + H2O [RHEA:10164]
Step 5 of 5: pyruvate kinase (EC 2.7.1.40). Genes: pyk (NCTC12475_00700, A0A381DIH8)
  pyruvate + ATP = phosphoenolpyruvate + ADP + H(+) [RHEA:18157]
